Phenylalanine, tyrosine and tryptophan biosynthesis - Cellulophaga lytica HI1
KEGG pathway clh00400
Organism: Cellulophaga lytica HI1 (Prokaryotes > Bacteria > Bacteroidota > Cellulophaga)
Projected from a reference pathway through KEGG orthologs, so not all of it need apply to this organism.
Class: Metabolism > Amino acid metabolism

## Tryptophan biosynthesis, chorismate => tryptophan (module M00023, complete in this genome)
1) Chorismate => Anthranilate. Chorismate + Ammonia <=> Anthranilate + Pyruvate + H2O (R00985, EC 4.1.3.27). Catalysed by anthranilate synthase component I: IX49_02460; anthranilate synthase component II: IX49_02465. Alternatively: Chorismate + L-Glutamine <=> Anthranilate + Pyruvate + L-Glutamate (R00986, EC 4.1.3.27). Catalysed by anthranilate synthase component I: IX49_02460; anthranilate synthase component II: IX49_02465.
2) Anthranilate <=> N-(5-Phospho-D-ribosyl)anthranilate. N-(5-Phospho-D-ribosyl)anthranilate + Diphosphate <=> Anthranilate + 5-Phospho-alpha-D-ribose 1-diphosphate (R01073, EC 2.4.2.18). Catalysed by anthranilate phosphoribosyltransferase: IX49_02470.
3) N-(5-Phospho-D-ribosyl)anthranilate <=> 1-(2-Carboxyphenylamino)-1-deoxy-D-ribulose 5-phosphate (R03509, EC 5.3.1.24). Catalysed by phosphoribosylanthranilate isomerase: IX49_02480.
4) 1-(2-Carboxyphenylamino)-1-deoxy-D-ribulose 5-phosphate <=> Indoleglycerol phosphate. 1-(2-Carboxyphenylamino)-1-deoxy-D-ribulose 5-phosphate <=> Indoleglycerol phosphate + CO2 + H2O (R03508, EC 4.1.1.48). Catalysed by indole-3-glycerol phosphate synthase: IX49_02475.
5) Indoleglycerol phosphate <=> L-Tryptophan. L-Serine + Indoleglycerol phosphate <=> L-Tryptophan + D-Glyceraldehyde 3-phosphate + H2O (R02722, EC 4.2.1.20). Catalysed by tryptophan synthase alpha chain: IX49_02490; tryptophan synthase beta chain: IX49_02485.

## Shikimate pathway, phosphoenolpyruvate + erythrose-4P => chorismate (module M00022, partly present)
1) Phosphoenolpyruvate + D-Erythrose 4-phosphate => 2-Dehydro-3-deoxy-D-arabino-heptonate 7-phosphate. Reaction R01826. No gene is listed for this step.
2) 2-Dehydro-3-deoxy-D-arabino-heptonate 7-phosphate => 3-Dehydroquinate. 2-Dehydro-3-deoxy-D-arabino-heptonate 7-phosphate <=> 3-Dehydroquinate + Orthophosphate (R03083, EC 4.2.3.4). Catalysed by 3-dehydroquinate synthase: IX49_15000.
3) 3-Dehydroquinate <=> 3-Dehydroshikimate. 3-Dehydroquinate <=> 3-Dehydroshikimate + H2O (R03084, EC 4.2.1.10). Catalysed by 3-dehydroquinate dehydratase II: IX49_00650.
4) 3-Dehydroshikimate <=> Shikimate. Reaction R02413. No gene is listed for this step.
5) Shikimate => Shikimate 3-phosphate. ATP + Shikimate <=> ADP + Shikimate 3-phosphate (R02412, EC 2.7.1.71). Catalysed by shikimate kinase: IX49_01710.
6) Shikimate 3-phosphate <=> 5-O-(1-Carboxyvinyl)-3-phosphoshikimate. Phosphoenolpyruvate + Shikimate 3-phosphate <=> Orthophosphate + 5-O-(1-Carboxyvinyl)-3-phosphoshikimate (R03460, EC 2.5.1.19). Catalysed by 3-phosphoshikimate 1-carboxyvinyltransferase: IX49_09885.
7) 5-O-(1-Carboxyvinyl)-3-phosphoshikimate => Chorismate. 5-O-(1-Carboxyvinyl)-3-phosphoshikimate <=> Chorismate + Orthophosphate (R01714, EC 4.2.3.5). Catalysed by chorismate synthase: IX49_14210.

## Phenylalanine biosynthesis, chorismate => phenylpyruvate => phenylalanine (module M00024, partly present)
1) Chorismate <=> Prephenate (R01715, EC 5.4.99.5). Catalysed by chorismate mutase: IX49_09850.
2) Prephenate => Phenylpyruvate. Prephenate <=> Phenylpyruvate + H2O + CO2 (R01373, EC 4.2.1.51). Catalysed by prephenate dehydratase: IX49_09835.
3) Phenylpyruvate <=> L-Phenylalanine. L-Phenylalanine + 2-Oxoglutarate <=> Phenylpyruvate + L-Glutamate (R00694, EC 2.6.1.1, 2.6.1.9). Catalysed by aspartate aminotransferase: IX49_02655, IX49_02935; histidinol-phosphate aminotransferase: IX49_14905.

## Tyrosine biosynthesis, chorismate => HPP => tyrosine (module M00025, partly present)
1) Chorismate <=> Prephenate. Reaction R01715 (IX49_09850), as in step 1 of module M00024.
2) Prephenate <=> 3-(4-Hydroxyphenyl)pyruvate. Prephenate + NAD+ <=> 3-(4-Hydroxyphenyl)pyruvate + CO2 + NADH + H+ (R01728, EC 1.3.1.12). Catalysed by prephenate dehydrogenase: IX49_09845.
3) 3-(4-Hydroxyphenyl)pyruvate <=> L-Tyrosine. L-Tyrosine + 2-Oxoglutarate <=> 3-(4-Hydroxyphenyl)pyruvate + L-Glutamate (R00734, EC 2.6.1.1, 2.6.1.9). Catalysed by aspartate aminotransferase: IX49_02655, IX49_02935; histidinol-phosphate aminotransferase: IX49_14905.

## Further reactions
L-Arogenate => L-Phenylalanine. L-Arogenate <=> L-Phenylalanine + H2O + CO2 (R00691, EC 4.2.1.51). Catalysed by prephenate dehydratase: IX49_09835.
Indoleglycerol phosphate <=> Indole. Indoleglycerol phosphate <=> Indole + D-Glyceraldehyde 3-phosphate (R02340, EC 4.2.1.20). Catalysed by tryptophan synthase alpha chain: IX49_02490; tryptophan synthase beta chain: IX49_02485.
Indole => L-Tryptophan. L-Serine + Indole <=> L-Tryptophan + H2O (R00674, EC 4.2.1.20). Catalysed by tryptophan synthase alpha chain: IX49_02490; tryptophan synthase beta chain: IX49_02485.
L-Phenylalanine => L-Tyrosine. Tetrahydrobiopterin + L-Phenylalanine + Oxygen <=> Dihydrobiopterin + L-Tyrosine + H2O (R01795, EC 1.14.16.1). Catalysed by phenylalanine-4-hydroxylase: IX49_03235.

## Modules complete in this genome
Tryptophan biosynthesis, chorismate => tryptophan (M00023)
